Organism: Clytia hemisphaerica. Proteins placed by automatic annotation (unreviewed entries).

Member: ribonucleoside-diphosphate reductase (EC 1.17.4.1). Genes: CLYHEMG000353 (A0A7M5UYG1)
  a 2'-deoxyribonucleoside 5'-diphosphate + [thioredoxin]-disulfide + H2O = a ribonucleoside 5'-diphosphate + [thioredoxin]-dithiol [RHEA:23252]

Pathway: DNA replication (genetic information processing) in Clytia hemisphaerica.
